# transport > membrane system unknown

Organism: Eucalyptus grandis
Source: MapMan bin assignment (MapMan 3, Phytozome 201)

Genes assigned to this bin (3):
- LOC104424347 (putative glycerol-3-phosphate transporter 1)
- EUGRSUZ_K00158
- LOC104449718 (putative glycerol-3-phosphate transporter 1)

Identifier: 34.98
Parent bin: transport
